Organism: Myxococcus stipitatus DSM 14675. Proteins placed by automatic annotation (unreviewed entries).

Sub-pathway: (S)-dihydroorotate from bicarbonate
Step 1 of 3: carbamoyl-phosphate synthase (glutamine-hydrolyzing) (EC 6.3.5.5); glutaminase (EC 3.5.1.2). Genes: carA (MYSTI_04461, L7UCZ6)
  hydrogencarbonate + L-glutamine + 2 ATP + H2O = carbamoyl phosphate + L-glutamate + 2 ADP + phosphate + 2 H(+) [RHEA:18633]
  L-glutamine + H2O = L-glutamate + NH4(+) [RHEA:15889]
Step 1 of 3: carbamoyl-phosphate synthase (glutamine-hydrolyzing) (EC 6.3.5.5); carbamoyl-phosphate synthase (ammonia) (EC 6.3.4.16). Genes: carB (MYSTI_04544, L7UA59)
  hydrogencarbonate + L-glutamine + 2 ATP + H2O = carbamoyl phosphate + L-glutamate + 2 ADP + phosphate + 2 H(+) [RHEA:18633]
  hydrogencarbonate + NH4(+) + 2 ATP = carbamoyl phosphate + 2 ADP + phosphate + 2 H(+) [RHEA:18029]
Step 2 of 3: aspartate carbamoyltransferase (EC 2.1.3.2). Genes: pyrB (MYSTI_04463, L7UDS1)
  carbamoyl phosphate + L-aspartate = N-carbamoyl-L-aspartate + phosphate + H(+) [RHEA:20013]
Step 3 of 3: dihydroorotase (EC 3.5.2.3). Genes: pyrC (MYSTI_04462, L7U9Y3)
  (S)-dihydroorotate + H2O = N-carbamoyl-L-aspartate + H(+) [RHEA:24296]

Sub-pathway: orotate from (S)-dihydroorotate (quinone route)
Step 1 of 1: dihydroorotate dehydrogenase (quinone) (EC 1.3.5.2). Genes: pyrD (MYSTI_03489, L7U7B7)
  (S)-dihydroorotate + a quinone = orotate + a quinol [RHEA:30187]

Sub-pathway: UMP from orotate
Step 1 of 2: orotate phosphoribosyltransferase (EC 2.4.2.10). Genes: pyrE (MYSTI_05083, L7UES0)
  orotidine 5'-phosphate + diphosphate = orotate + 5-phospho-alpha-D-ribose 1-diphosphate [RHEA:10380]
Step 2 of 2: orotidine-5'-phosphate decarboxylase (EC 4.1.1.23). Genes: pyrF (MYSTI_06528, L7UFR4)
  orotidine 5'-phosphate + H(+) = UMP + CO2 [RHEA:11596]

Pathway: UMP biosynthesis via de novo pathway (pyrimidine metabolism) in Myxococcus stipitatus DSM 14675.
